Guanine degradation in Physeter macrocephalus

Class: Purine metabolism. Proteins placed by automatic annotation (unreviewed entries).

Sub-pathway: xanthine from guanine
Step 1 of 1: guanine deaminase (EC 3.5.4.3). Genes: GDA (A0A2Y9SVJ1)
  guanine + H2O + H(+) = xanthine + NH4(+) [RHEA:14665]
